UDP-alpha-D-xylose biosynthesis in Theobroma cacao

Class: Nucleotide-sugar biosynthesis. Proteins placed by automatic annotation (unreviewed entries).

Sub-pathway: UDP-alpha-D-xylose from UDP-alpha-D-glucuronate
Step 1 of 1: UDP-glucuronate decarboxylase (EC 4.1.1.35). Genes: TCM_022018 (A0A061ESK2), TCM_042808 (A0A061FMV3), TCM_041878 (A0A061GW69)
  UDP-alpha-D-glucuronate + H(+) = UDP-alpha-D-xylose + CO2 [RHEA:23916]

Not placed at a step:
Other members. Genes: Q1HPC0, TCM_004657 (A0A061DQT8), TCM_021229 (A0A061ENX6), TCM_022018 (A0A061ETB5)
